Pathway: Fatty acid biosynthesis - Rousettus aegyptiacus (Egyptian rousette)
KEGG pathway ray00061
Organism: Rousettus aegyptiacus (Egyptian rousette) (Eukaryotes > Animals > Mammals > Chiroptera)
The steps and any description are KEGG's general ones. This genome's genes are matched to them by orthology.
Class: Metabolism > Lipid metabolism

Fatty acid biosynthesis, elongation (module M00083, complete in this genome):
1. Acetyl-[acyl-carrier protein] + Malonyl-[acyl-carrier protein] => Acetoacetyl-[acp]. Acetyl-[acyl-carrier protein] + Malonyl-[acyl-carrier protein] <=> Acetoacetyl-[acp] + CO2 + Acyl-carrier protein (R04355, EC 2.3.1.179, 2.3.1.85). Catalysed by fatty acid synthase, animal type: FASN (107520266); 3-oxoacyl-[acyl-carrier-protein] synthase II: OXSM (107513180).
2. Acetoacetyl-[acp] <=> (3R)-3-Hydroxybutanoyl-[acyl-carrier protein]. (3R)-3-Hydroxybutanoyl-[acyl-carrier protein] + NADP+ <=> Acetoacetyl-[acp] + NADPH + H+ (R04533, EC 2.3.1.85, 1.1.1.-). Catalysed by fatty acid synthase, animal type: FASN; carbonyl reductase 4 / 3-oxoacyl-[acyl-carrier protein] reductase beta subunit: CBR4 (107512540).
3. (3R)-3-Hydroxybutanoyl-[acyl-carrier protein] <=> But-2-enoyl-[acyl-carrier protein]. (3R)-3-Hydroxybutanoyl-[acyl-carrier protein] <=> But-2-enoyl-[acyl-carrier protein] + H2O (R04428, EC 2.3.1.85, 4.2.1.-). Catalysed by fatty acid synthase, animal type: FASN; 3-hydroxyacyl-thioester dehydratase, animal type: HTD2 (118601668).
4. But-2-enoyl-[acyl-carrier protein] <=> Butyryl-[acp]. Butyryl-[acp] + NADP+ <=> But-2-enoyl-[acyl-carrier protein] + NADPH + H+ (R04430, EC 2.3.1.85, 1.3.1.-). Catalysed by fatty acid synthase, animal type: FASN; mitochondrial enoyl-[acyl-carrier protein] reductase / trans-2-enoyl-CoA reductase: MECR (107503530).
5. Butyryl-[acp] + Malonyl-[acyl-carrier protein] => 3-Oxohexanoyl-[acp]. Butyryl-[acp] + Malonyl-[acyl-carrier protein] <=> 3-Oxohexanoyl-[acp] + CO2 + Acyl-carrier protein (R04952, EC 2.3.1.179, 2.3.1.85). Catalysed by fatty acid synthase, animal type: FASN; 3-oxoacyl-[acyl-carrier-protein] synthase II: OXSM.
6. 3-Oxohexanoyl-[acp] <=> (3R)-3-Hydroxyhexanoyl-[acyl-carrier protein]. (3R)-3-Hydroxyhexanoyl-[acyl-carrier protein] + NADP+ <=> 3-Oxohexanoyl-[acp] + NADPH + H+ (R04953, EC 2.3.1.85, 1.1.1.-). Catalysed by fatty acid synthase, animal type: FASN; carbonyl reductase 4 / 3-oxoacyl-[acyl-carrier protein] reductase beta subunit: CBR4.
7. (3R)-3-Hydroxyhexanoyl-[acyl-carrier protein] <=> trans-Hex-2-enoyl-[acp]. (3R)-3-Hydroxyhexanoyl-[acyl-carrier protein] <=> trans-Hex-2-enoyl-[acp] + H2O (R04954, EC 2.3.1.85, 4.2.1.-). Catalysed by fatty acid synthase, animal type: FASN; 3-hydroxyacyl-thioester dehydratase, animal type: HTD2.
8. trans-Hex-2-enoyl-[acp] <=> Hexanoyl-[acp]. Hexanoyl-[acp] + NADP+ <=> trans-Hex-2-enoyl-[acp] + NADPH + H+ (R04956, EC 2.3.1.85, 1.3.1.-). Catalysed by fatty acid synthase, animal type: FASN; mitochondrial enoyl-[acyl-carrier protein] reductase / trans-2-enoyl-CoA reductase: MECR.
9. Hexanoyl-[acp] + Malonyl-[acyl-carrier protein] => 3-Oxooctanoyl-[acp]. Hexanoyl-[acp] + Malonyl-[acyl-carrier protein] <=> 3-Oxooctanoyl-[acp] + CO2 + Acyl-carrier protein (R04957, EC 2.3.1.179, 2.3.1.85). Catalysed by fatty acid synthase, animal type: FASN; 3-oxoacyl-[acyl-carrier-protein] synthase II: OXSM.
10. 3-Oxooctanoyl-[acp] <=> (3R)-3-Hydroxyoctanoyl-[acyl-carrier protein]. (3R)-3-Hydroxyoctanoyl-[acyl-carrier protein] + NADP+ <=> 3-Oxooctanoyl-[acp] + NADPH + H+ (R04536, EC 2.3.1.85, 1.1.1.-). Catalysed by fatty acid synthase, animal type: FASN; carbonyl reductase 4 / 3-oxoacyl-[acyl-carrier protein] reductase beta subunit: CBR4.
11. (3R)-3-Hydroxyoctanoyl-[acyl-carrier protein] <=> trans-Oct-2-enoyl-[acp]. (3R)-3-Hydroxyoctanoyl-[acyl-carrier protein] <=> trans-Oct-2-enoyl-[acp] + H2O (R04537, EC 2.3.1.85, 4.2.1.-). Catalysed by fatty acid synthase, animal type: FASN; 3-hydroxyacyl-thioester dehydratase, animal type: HTD2.
12. trans-Oct-2-enoyl-[acp] <=> Octanoyl-[acp]. Octanoyl-[acp] + NADP+ <=> trans-Oct-2-enoyl-[acp] + NADPH + H+ (R04959, EC 2.3.1.85, 1.3.1.-). Catalysed by fatty acid synthase, animal type: FASN; mitochondrial enoyl-[acyl-carrier protein] reductase / trans-2-enoyl-CoA reductase: MECR.
13. Octanoyl-[acp] + Malonyl-[acyl-carrier protein] => 3-Oxodecanoyl-[acp]. Octanoyl-[acp] + Malonyl-[acyl-carrier protein] <=> 3-Oxodecanoyl-[acp] + CO2 + Acyl-carrier protein (R04960, EC 2.3.1.179, 2.3.1.85). Catalysed by fatty acid synthase, animal type: FASN; 3-oxoacyl-[acyl-carrier-protein] synthase II: OXSM.
14. 3-Oxodecanoyl-[acp] <=> (3R)-3-Hydroxydecanoyl-[acyl-carrier protein]. (3R)-3-Hydroxydecanoyl-[acyl-carrier protein] + NADP+ <=> 3-Oxodecanoyl-[acp] + NADPH (R04534, EC 2.3.1.85, 1.1.1.-). Catalysed by fatty acid synthase, animal type: FASN; carbonyl reductase 4 / 3-oxoacyl-[acyl-carrier protein] reductase beta subunit: CBR4.
15. (3R)-3-Hydroxydecanoyl-[acyl-carrier protein] <=> trans-Dec-2-enoyl-[acp]. (3R)-3-Hydroxydecanoyl-[acyl-carrier protein] <=> trans-Dec-2-enoyl-[acp] + H2O (R04535, EC 2.3.1.85, 4.2.1.-). Catalysed by fatty acid synthase, animal type: FASN; 3-hydroxyacyl-thioester dehydratase, animal type: HTD2.
16. trans-Dec-2-enoyl-[acp] <=> Decanoyl-[acp]. Decanoyl-[acp] + NADP+ <=> trans-Dec-2-enoyl-[acp] + NADPH + H+ (R04962, EC 2.3.1.85, 1.3.1.-). Catalysed by fatty acid synthase, animal type: FASN; mitochondrial enoyl-[acyl-carrier protein] reductase / trans-2-enoyl-CoA reductase: MECR.
17. Decanoyl-[acp] + Malonyl-[acyl-carrier protein] => 3-Oxododecanoyl-[acp]. Decanoyl-[acp] + Malonyl-[acyl-carrier protein] <=> 3-Oxododecanoyl-[acp] + CO2 + Acyl-carrier protein (R04963, EC 2.3.1.179, 2.3.1.85). Catalysed by fatty acid synthase, animal type: FASN; 3-oxoacyl-[acyl-carrier-protein] synthase II: OXSM.
18. 3-Oxododecanoyl-[acp] <=> (3R)-3-Hydroxydodecanoyl-[acyl-carrier protein]. (3R)-3-Hydroxydodecanoyl-[acyl-carrier protein] + NADP+ <=> 3-Oxododecanoyl-[acp] + NADPH + H+ (R04964, EC 2.3.1.85, 1.1.1.-). Catalysed by fatty acid synthase, animal type: FASN; carbonyl reductase 4 / 3-oxoacyl-[acyl-carrier protein] reductase beta subunit: CBR4.
19. (3R)-3-Hydroxydodecanoyl-[acyl-carrier protein] <=> trans-Dodec-2-enoyl-[acp]. (3R)-3-Hydroxydodecanoyl-[acyl-carrier protein] <=> trans-Dodec-2-enoyl-[acp] + H2O (R04965, EC 2.3.1.85, 4.2.1.-). Catalysed by fatty acid synthase, animal type: FASN; 3-hydroxyacyl-thioester dehydratase, animal type: HTD2.
20. trans-Dodec-2-enoyl-[acp] <=> Dodecanoyl-[acyl-carrier protein]. Dodecanoyl-[acyl-carrier protein] + NADP+ <=> trans-Dodec-2-enoyl-[acp] + NADPH + H+ (R04725, EC 2.3.1.85, 1.3.1.-). Catalysed by fatty acid synthase, animal type: FASN; mitochondrial enoyl-[acyl-carrier protein] reductase / trans-2-enoyl-CoA reductase: MECR.
21. Dodecanoyl-[acyl-carrier protein] + Malonyl-[acyl-carrier protein] => 3-Oxotetradecanoyl-[acp]. Dodecanoyl-[acyl-carrier protein] + Malonyl-[acyl-carrier protein] <=> 3-Oxotetradecanoyl-[acp] + CO2 + Acyl-carrier protein (R04726, EC 2.3.1.179, 2.3.1.85). Catalysed by fatty acid synthase, animal type: FASN; 3-oxoacyl-[acyl-carrier-protein] synthase II: OXSM.
22. 3-Oxotetradecanoyl-[acp] <=> (3R)-3-Hydroxytetradecanoyl-[acyl-carrier protein]. (3R)-3-Hydroxytetradecanoyl-[acyl-carrier protein] + NADP+ <=> 3-Oxotetradecanoyl-[acp] + NADPH + H+ (R04566, EC 2.3.1.85, 1.1.1.-). Catalysed by fatty acid synthase, animal type: FASN; carbonyl reductase 4 / 3-oxoacyl-[acyl-carrier protein] reductase beta subunit: CBR4.
23. (3R)-3-Hydroxytetradecanoyl-[acyl-carrier protein] <=> trans-Tetradec-2-enoyl-[acp]. (3R)-3-Hydroxytetradecanoyl-[acyl-carrier protein] <=> trans-Tetradec-2-enoyl-[acp] + H2O (R04568, EC 2.3.1.85, 4.2.1.-). Catalysed by fatty acid synthase, animal type: FASN; 3-hydroxyacyl-thioester dehydratase, animal type: HTD2.
24. trans-Tetradec-2-enoyl-[acp] <=> Tetradecanoyl-[acp]. Tetradecanoyl-[acp] + NADP+ <=> trans-Tetradec-2-enoyl-[acp] + NADPH + H+ (R04967, EC 2.3.1.85, 1.3.1.-). Catalysed by fatty acid synthase, animal type: FASN; mitochondrial enoyl-[acyl-carrier protein] reductase / trans-2-enoyl-CoA reductase: MECR.
25. Tetradecanoyl-[acp] + Malonyl-[acyl-carrier protein] => 3-Oxohexadecanoyl-[acp]. Tetradecanoyl-[acp] + Malonyl-[acyl-carrier protein] <=> 3-Oxohexadecanoyl-[acp] + CO2 + Acyl-carrier protein (R04968, EC 2.3.1.179, 2.3.1.85). Catalysed by fatty acid synthase, animal type: FASN; 3-oxoacyl-[acyl-carrier-protein] synthase II: OXSM.
26. 3-Oxohexadecanoyl-[acp] <=> (3R)-3-Hydroxypalmitoyl-[acyl-carrier protein]. (3R)-3-Hydroxypalmitoyl-[acyl-carrier protein] + NADP+ <=> 3-Oxohexadecanoyl-[acp] + NADPH + H+ (R04543, EC 2.3.1.85, 1.1.1.-). Catalysed by fatty acid synthase, animal type: FASN; carbonyl reductase 4 / 3-oxoacyl-[acyl-carrier protein] reductase beta subunit: CBR4.
27. (3R)-3-Hydroxypalmitoyl-[acyl-carrier protein] <=> trans-Hexadec-2-enoyl-[acp]. (3R)-3-Hydroxypalmitoyl-[acyl-carrier protein] <=> trans-Hexadec-2-enoyl-[acp] + H2O (R04544, EC 2.3.1.85, 4.2.1.-). Catalysed by fatty acid synthase, animal type: FASN; 3-hydroxyacyl-thioester dehydratase, animal type: HTD2.
28. trans-Hexadec-2-enoyl-[acp] <=> Hexadecanoyl-[acp]. Hexadecanoyl-[acp] + NADP+ <=> trans-Hexadec-2-enoyl-[acp] + NADPH + H+ (R04970, EC 2.3.1.85, 1.3.1.-). Catalysed by fatty acid synthase, animal type: FASN; mitochondrial enoyl-[acyl-carrier protein] reductase / trans-2-enoyl-CoA reductase: MECR.

Fatty acid biosynthesis, initiation (module M00082, complete in this genome):
1. Acetyl-CoA <=> Malonyl-CoA. ATP + Acetyl-CoA + HCO3- <=> ADP + Orthophosphate + Malonyl-CoA (R00742, EC 6.4.1.2). Catalysed by acetyl-CoA carboxylase / biotin carboxylase 2: ACACB (107500131); acetyl-CoA carboxylase / biotin carboxylase 1: ACACA (107503301).
2. Malonyl-CoA => Malonyl-[acyl-carrier protein]. Malonyl-CoA + Acyl-carrier protein <=> CoA + Malonyl-[acyl-carrier protein] (R01626, EC 2.3.1.39, 2.3.1.85). Catalysed by [acyl-carrier-protein] S-malonyltransferase: MCAT (107505550); fatty acid synthase, animal type: FASN.
3. From the substrate of step 1: Acetyl-CoA => Acetyl-[acyl-carrier protein]. Acetyl-CoA + Acyl-carrier protein <=> CoA + Acetyl-[acyl-carrier protein] (R01624, EC 2.3.1.85). Catalysed by fatty acid synthase, animal type: FASN.
4. Acetyl-[acyl-carrier protein] + Malonyl-[acyl-carrier protein] => Acetoacetyl-[acp]. Reaction R04355 (FASN, OXSM), as in step 1 of module M00083.

Further reactions:
* Hexadecanoic acid => Palmitoyl-CoA. ATP + Hexadecanoic acid + CoA <=> AMP + Palmitoyl-CoA + Diphosphate (R01280, EC 6.2.1.3). Catalysed by long-chain-fatty-acid---CoA ligase: ACSL6 (107497046), ACSL1 (107510452), ACSL3 (107516713), ACSL5 (107518257), ACSL4 (107519321); long-chain-fatty-acid---CoA ligase: ACSBG1 (107500509), ACSBG2 (107511446).
* Acyl-[acyl-carrier protein] + Malonyl-[acyl-carrier protein] => 3-Oxoacyl-[acyl-carrier protein]. Acyl-[acyl-carrier protein] + Malonyl-[acyl-carrier protein] <=> 3-Oxoacyl-[acyl-carrier protein] + CO2 + Acyl-carrier protein (R02768, EC 2.3.1.179). Catalysed by 3-oxoacyl-[acyl-carrier-protein] synthase II: OXSM.
* 3-Oxoacyl-[acyl-carrier protein] <=> (3R)-3-Hydroxyacyl-[acyl-carrier protein]. (3R)-3-Hydroxyacyl-[acyl-carrier protein] + NADP+ <=> 3-Oxoacyl-[acyl-carrier protein] + NADPH + H+ (R02767, EC 1.1.1.-). Catalysed by carbonyl reductase 4 / 3-oxoacyl-[acyl-carrier protein] reductase beta subunit: CBR4.
* (3R)-3-Hydroxyacyl-[acyl-carrier protein] <=> trans-2,3-Dehydroacyl-[acyl-carrier protein]. (3R)-3-Hydroxyacyl-[acyl-carrier protein] <=> trans-2,3-Dehydroacyl-[acyl-carrier protein] + H2O (R10208, EC 4.2.1.-). Catalysed by 3-hydroxyacyl-thioester dehydratase, animal type: HTD2.
* trans-2,3-Dehydroacyl-[acyl-carrier protein] <=> Acyl-[acyl-carrier protein]. Acyl-[acyl-carrier protein] + NADP+ <=> trans-2,3-Dehydroacyl-[acyl-carrier protein] + NADPH + H+ (R01404, EC 1.3.1.-). Catalysed by fatty acid synthase, animal type: FASN; mitochondrial enoyl-[acyl-carrier protein] reductase / trans-2-enoyl-CoA reductase: MECR.
* Hexadecanoyl-[acp] + Malonyl-[acyl-carrier protein] => 3-Oxostearoyl-[acp]. Hexadecanoyl-[acp] + Malonyl-[acyl-carrier protein] <=> 3-Oxostearoyl-[acp] + Acyl-carrier protein + CO2 (R07762, EC 2.3.1.179). Catalysed by 3-oxoacyl-[acyl-carrier-protein] synthase II: OXSM.
* Octanoyl-[acp] => Octanoic acid. Octanoyl-[acp] + H2O <=> Acyl-carrier protein + Octanoic acid (R08157, EC 3.1.2.21). Catalysed by medium-chain acyl-[acyl-carrier-protein] hydrolase: OLAH (107504822).
* Decanoyl-[acp] => Decanoic acid. Decanoyl-[acp] + H2O <=> Acyl-carrier protein + Decanoic acid (R08158, EC 3.1.2.21). Catalysed by medium-chain acyl-[acyl-carrier-protein] hydrolase: OLAH.
* Dodecanoyl-[acyl-carrier protein] => Dodecanoic acid. Dodecanoyl-[acyl-carrier protein] + H2O <=> Acyl-carrier protein + Dodecanoic acid (R04014, EC 3.1.2.21). Catalysed by medium-chain acyl-[acyl-carrier-protein] hydrolase: OLAH.
* Tetradecanoyl-[acp] => Tetradecanoic acid. Tetradecanoyl-[acp] + H2O <=> Acyl-carrier protein + Tetradecanoic acid (R08159, EC 3.1.2.14). Catalysed by fatty acid synthase, animal type: FASN.
* Hexadecanoyl-[acp] => Hexadecanoic acid. Hexadecanoyl-[acp] + H2O <=> Acyl-carrier protein + Hexadecanoic acid (R01706, EC 2.3.1.85). Catalysed by fatty acid synthase, animal type: FASN.
* Malonyl-CoA + Acetyl-CoA => Long-chain fatty acid. Acetyl-CoA + n Malonyl-CoA + 2n NADPH + 2n H+ <=> Long-chain fatty acid + n CO2 + 2n NADP+ + (n+1) CoA + n H2O (R05188, EC 2.3.1.85). Catalysed by fatty acid synthase, animal type: FASN.
* Long-chain fatty acid => Long-chain acyl-CoA. ATP + Long-chain fatty acid + CoA <=> AMP + Diphosphate + Long-chain acyl-CoA (R00390, EC 6.2.1.3). Catalysed by long-chain-fatty-acid---CoA ligase: ACSL6, ACSL1, ACSL3, ACSL5, ACSL4; long-chain-fatty-acid---CoA ligase: ACSBG1, ACSBG2.
* Malonate => Malonyl-CoA. ATP + Malonate + CoA <=> AMP + Diphosphate + Malonyl-CoA (R12300, EC 6.2.1.76, 6.2.1.-). Catalysed by malonyl-CoA/methylmalonyl-CoA synthetase: ACSF3 (107502352).
* Long-chain acyl-[acyl-carrier protein] => Long-chain fatty acid. Long-chain acyl-[acyl-carrier protein] + H2O <=> Acyl-carrier protein + Long-chain fatty acid (R12329, EC 3.1.2.21). Catalysed by medium-chain acyl-[acyl-carrier-protein] hydrolase: OLAH.

Other genes on the map:
* HSD17B8 (107511987): estradiol 17-beta-dehydrogenase 8 [K13370; EC 1.1.1.62, 1.1.1.239]

Modules complete in this genome:
* beta-Oxidation, acyl-CoA synthesis (M00086)
* Fatty acid biosynthesis, initiation (M00082)
* Fatty acid biosynthesis, elongation (M00083)
* Fatty acid biosynthesis in mitochondria, animals (M00873)
